A KEGG organism pathway
Organism: Vairimorpha necatrix (Eukaryotes > Fungi > Fungi incertae sedis > Microsporidia)
The steps and any description are KEGG's general ones. This genome's genes are matched to them by orthology.
Only part of this genome's gene assignments is listed here.

## Genes
VNE69_01193: U6 snRNA-associated Sm-like protein [K12626]
VNE69_12198: ATP-dependent RNA helicase [K12812; EC 5.6.2.7]
VNE69_08025: ATP-dependent RNA helicase [K12823; EC 5.6.2.7]

This pathway is Spliceosome - Vairimorpha necatrix.
KEGG pathway vnx03040
Class: Genetic Information Processing > Transcription
